Clusters of the STRING functional association network
Organism: Cavia porcellus

Short-term synaptic potentiation, and Nephrogenic mesenchyme development: CHRD, BMP6, GDF6, NOG, BMP7
Mixed, incl. L-serine metabolic process, and S-adenosylmethionine metabolic process: HDDC3, BHMT2, HMGCLL1, PHGDH, Cbs, TAT, BCAT2, MAT1A, SDS, AHCY, SRR, CTH, SELENBP1, MAT2B, HACL1, THNSL2, PSAT1, BCAT1, PSPH, SDSL, RIDA, MAT2A, AHCYL2, AHCYL1, BHMT, Thnsl1
Pyridoxal-phosphate dependent enzyme, and Aminotransferase class IV: HDDC3, HMGCLL1, BCAT2, SDS, SRR, HACL1, THNSL2, BCAT1, SDSL, RIDA
L-serine ammonia-lyase activity, and Aminotransferase class IV: BCAT2, SDS, SRR, SDSL, RIDA
Tyrosine protein kinase, EGF/ERB/XmrK receptor, and MET activates PTPN11: ERBB2, GAB1, ERBB3, SHC1, MST1R, GRB2
S-adenosylmethionine metabolic process, and Cysteine formation from homocysteine: BHMT2, Cbs, TAT, MAT1A, AHCY, CTH, SELENBP1, MAT2B, MAT2A, AHCYL2, AHCYL1, BHMT
Cysteine formation from homocysteine, and Adenosylhomocysteinase-like: Cbs, AHCY, CTH, AHCYL1, BHMT
Methionine adenosyltransferase complex, and Betaine-homocysteine S-methyltransferase, BHMT: BHMT2, TAT, MAT1A, MAT2B, MAT2A
Pyruvate metabolic process, and Pentose phosphate pathway: TKT, BPGM, RBM45, PFKP, Rpe, PARP6, TALDO1, ME1, PFKFB4, ME3, MDH1B, ENO2, PGAM2, FBP2, Aldoa, PFKM, GPI, PKM, TIGAR, RPIA, GAPDHS, ENO4, PKLR, TKTL1, LDHC, TPI1, ALDOB, GRHPR, ENO3, MYCBPAP, PARP8, PGD, ALDOC, G6PD, TKTL2, PFKL, H0WDE6_CAVPO, PFKFB2, ENO1, LOC111753928, LDHA, PFKFB3, GLYCTK, Ldhb, PGAM1, PGK1, PGLS, ME2, Gapdh, PFKFB1, H6PD
Glycolytic process, and Pentose phosphate pathway: TKT, BPGM, RBM45, PFKP, Rpe, TALDO1, PFKFB4, ENO2, PGAM2, FBP2, Aldoa, PFKM, GPI, TIGAR, RPIA, GAPDHS, ENO4, TKTL1, TPI1, ALDOB, ENO3, MYCBPAP, PARP8, PGD, ALDOC, G6PD, TKTL2, PFKL, H0WDE6_CAVPO, PFKFB2, ENO1, LOC111753928, PFKFB3, PGAM1, PGK1, PGLS, Gapdh, PFKFB1, H6PD
Glycolytic process, and Pentose phosphate pathway: TKT, BPGM, RBM45, PFKP, Rpe, TALDO1, ENO2, PGAM2, FBP2, Aldoa, PFKM, GPI, RPIA, GAPDHS, ENO4, TKTL1, TPI1, ALDOB, ENO3, MYCBPAP, PARP8, PGD, ALDOC, G6PD, TKTL2, PFKL, H0WDE6_CAVPO, ENO1, LOC111753928, PGAM1, PGK1, PGLS, Gapdh, H6PD
Glycolytic process: BPGM, PFKP, ENO2, PGAM2, FBP2, Aldoa, PFKM, GPI, GAPDHS, ENO4, TKTL1, TPI1, ALDOB, ENO3, MYCBPAP, PARP8, ALDOC, PFKL, ENO1, PGAM1, PGK1, Gapdh
Glycolytic process: BPGM, ENO2, PGAM2, GPI, GAPDHS, ENO4, TKTL1, TPI1, ENO3, MYCBPAP, PARP8, ENO1, PGAM1, PGK1, Gapdh
Enolase, conserved site, and Phosphoglycerate mutase 1: BPGM, ENO2, PGAM2, GPI, TPI1, ENO3, ENO1, PGAM1, PGK1, Gapdh
Gluconeogenesis, and Glyceraldehyde/Erythrose phosphate dehydrogenase family: GPI, TPI1, ENO1, PGK1, Gapdh
Fructose 1,6-bisphosphate metabolic process: PFKP, FBP2, Aldoa, PFKM, ALDOB, ALDOC, PFKL
Pentose-phosphate shunt, non-oxidative branch, and Glucose-6-phosphate dehydrogenase: TKT, RBM45, Rpe, TALDO1, RPIA, TKTL2, H6PD
fructose-2,6-bisphosphate 2-phosphatase activity: PFKFB4, TIGAR, PFKFB2, PFKFB3, PFKFB1
Mixed, incl. Malate dehydrogenase activity, and L-lactate dehydrogenase: PARP6, ME1, ME3, MDH1B, PKM, PKLR, LDHC, GRHPR, LDHA, GLYCTK, Ldhb, ME2
L-lactate dehydrogenase, and Malic oxidoreductase: ME3, PKM, LDHC, LDHA, Ldhb, ME2
Tricarboxylic acid cycle, and Oxaloacetate metabolic process: Bckdha, IDH3A, SUCLG1, PDHX, Sdhd, OGDH, RNF138, ACO1, IL4I1, Dld, PCK1, PDHB, DBT, TXNRD3, DHTKD1, IDH2, GOT1, Pdha1, Dlst, MDH2, MDH1, PCK2, SUCLG2, IDH1, CS, SUCLA2, IDH3B, SDHB, GOT1L1, OGDHL, H0WAF5_CAVPO, LOC100725076, SDHC, IDH3G, ACO2, FH, BCKDHB, ENSCPOP00000026353, NIT2, DLAT, GOT2, ENSCPOP00000032995
Tricarboxylic acid cycle, and Aspartate biosynthetic process: Bckdha, IDH3A, SUCLG1, PDHX, Sdhd, OGDH, ACO1, Dld, PDHB, DBT, TXNRD3, DHTKD1, IDH2, GOT1, Pdha1, Dlst, MDH2, MDH1, SUCLG2, IDH1, CS, SUCLA2, IDH3B, SDHB, GOT1L1, OGDHL, H0WAF5_CAVPO, LOC100725076, SDHC, IDH3G, ACO2, FH, BCKDHB, ENSCPOP00000026353, DLAT, GOT2, ENSCPOP00000032995
Tricarboxylic acid cycle, and Dihydrolipoyl dehydrogenase complex: Bckdha, IDH3A, SUCLG1, PDHX, OGDH, ACO1, Dld, PDHB, DBT, TXNRD3, DHTKD1, IDH2, Pdha1, Dlst, IDH1, CS, SUCLA2, IDH3B, OGDHL, H0WAF5_CAVPO, IDH3G, ACO2, BCKDHB, ENSCPOP00000026353, DLAT, ENSCPOP00000032995
Tricarboxylic acid cycle enzyme complex, and acetyl-CoA biosynthetic process from pyruvate: Bckdha, SUCLG1, PDHX, OGDH, Dld, PDHB, Pdha1, Dlst, SUCLA2, OGDHL, ENSCPOP00000026353, DLAT, ENSCPOP00000032995
Dihydrolipoyl dehydrogenase complex, and e3 binding domain: Bckdha, Dld, PDHB, OGDHL, DLAT, ENSCPOP00000032995
Signaling by Activin, and Inhibin, beta C subunit: FST, ACVR1B, ACVR1C, ACVR2A, NODAL, Inhba, INHBE, ACVR2B, GDF11, INHBC, INHBB
Glyoxylate cycle, and Citrate dehydratase activity: ACO1, IDH2, IDH1, CS, ACO2
Fumarate reductase complex, and Fumarate metabolic process: Sdhd, GOT1, MDH2, MDH1, SUCLG2, SDHB, GOT1L1, SDHC, FH, GOT2
Fumarate metabolic process, and Malate dehydrogenase, active site: GOT1, MDH2, MDH1, FH, GOT2
Negative regulation of chorionic trophoblast cell proliferation, and Inhibin binding: ACVR1B, ACVR1C, ACVR2A, NODAL, Inhba
Ribose-phosphate pyrophosphokinase, and ADP-ribose diphosphatase activity: NUDT5, DERA, RBKS, LOC100728957, PRPS1L1, PGM2, TRPM2, TYMP, LOC100735078, PRPSAP2, PRPS2, PRPS1, PRPSAP1
ADP-ribose diphosphatase activity, and 5-Phosphoribose 1-diphosphate biosynthesis: NUDT5, LOC100728957, PRPS1L1, PGM2, TRPM2, LOC100735078, PRPS2
Ribose-phosphate pyrophosphokinase, and D-ribose catabolic process: DERA, RBKS, TYMP, PRPSAP2, PRPS1, PRPSAP1
Mixed, incl. Galactose metabolism, and Nucleotide-sugar biosynthetic process: LCTL, AKR1B1, YIPF6, TGDS, SORD, GMPPA, G6PC3, GNE, UGDH, UAP1, TREH, NOSTRIN, HK1, PYGL, GBE1, FPGT, GALM, MANBA, GCKR, UXS1, HK2, UAP1L1, HK3, MPI, GMDS, GALK1, OTC, G6PC, PGM2L1, PGM5, FCSK, LOC100725498, PGM1, GMPPB, Il11ra, CORO2B, PYGB, PGGHG, ALKBH2, TSTA3, GALE, ENSCPOP00000022694, PMM1, CBR3, HKDC1, AGL, UGP2, Dcxr, PGM3, GALT, GCK, G6PC2, LOC100713070, GALK2, LOC100723118, PMM2, PYGM
Mixed, incl. Nucleotide-sugar metabolic process, and Galactose catabolism: LCTL, YIPF6, TGDS, GMPPA, GNE, UGDH, UAP1, TREH, PYGL, GBE1, GALM, MANBA, UXS1, UAP1L1, MPI, GALK1, OTC, PGM2L1, PGM5, PGM1, GMPPB, Il11ra, CORO2B, PYGB, PGGHG, ALKBH2, GALE, PMM1, AGL, UGP2, PGM3, GALT, GALK2, PMM2, PYGM
Glycogen metabolism, and Synthesis of GDP-mannose: YIPF6, GMPPA, TREH, PYGL, GBE1, OTC, PGM2L1, PGM5, PGM1, GMPPB, CORO2B, PYGB, PGGHG, ALKBH2, PMM1, AGL, UGP2, PMM2, PYGM
Glycogen metabolism, and Response to biotin: YIPF6, TREH, PYGL, GBE1, OTC, PGM2L1, PGM5, PGM1, PYGB, PGGHG, ALKBH2, AGL, UGP2, PYGM
Glycosyl transferase, family 35, and Phosphoglucomutase: PYGL, PGM1, PYGB, AGL, UGP2, PYGM
Synthesis of GDP-mannose: GMPPA, GMPPB, CORO2B, PMM1, PMM2
Mixed, incl. Galactose catabolism, and UDP-sugar pyrophosphorylase: TGDS, UGDH, UAP1, GALM, UXS1, UAP1L1, GALK1, Il11ra, GALE, PGM3, GALT, GALK2
